Pyruvate oxidation in Spartinivicinus ruber S2-4-1H

Genome GCF_011009015.1 (Gammaproteobacteria); 5 of 10 orthologous groups present.

- AcoB, Pyruvate/2-oxoglutarate/acetoin dehydrogenase complex, dehydrogenase (E1) component, beta subunit (COG0022; EC 1.2.4.1): G4Y78_RS02350 (WP_163831286.1, 327 aa), G4Y78_RS11040 (WP_163833073.1, 752 aa)
- AceF, Pyruvate/2-oxoglutarate dehydrogenase complex, dihydrolipoamide acyltransferase (E2) component (COG0508; EC 2.3.1.12): G4Y78_RS02345 (WP_163831284.1, 371 aa), G4Y78_RS18980 (WP_163834521.1, 408 aa), G4Y78_RS24670 (WP_163835533.1, 531 aa)
- PorG, Pyruvate:ferredoxin oxidoreductase or related 2-oxoacid:ferredoxin oxidoreductase, gamma subunit (COG1014; EC 1.2.7.1): G4Y78_RS19720 (WP_163834642.1, 1163 aa)
- AcoA, TPP-dependent pyruvate or acetoin dehydrogenase subunit alpha (COG1071; EC 1.2.4.1): G4Y78_RS02355 (WP_163831288.1, 371 aa), G4Y78_RS11040 (WP_163833073.1, 752 aa)
- AceE, Pyruvate dehydrogenase complex, dehydrogenase (E1) component (COG2609; EC 1.2.4.1): G4Y78_RS24665 (WP_163836595.1, 884 aa)
Not found in this genome: PorA (COG0674), PorB (COG1013), PorD (COG1144), PflD (COG1882), PDC1 (COG3961)
